CTP biosynthesis via de novo pathway in Chitinophaga agrisoli

Class: Pyrimidine metabolism. Proteins placed by automatic annotation (unreviewed entries).

Sub-pathway: UDP from UMP (UMPK route)
Step 1 of 1: UMP kinase (EC 2.7.4.22). Genes: pyrH (F0L74_04095, A0A5B2W3C3)
  UMP + ATP = UDP + ADP [RHEA:24400]

Sub-pathway: CTP from UDP
Step 2 of 2: CTP synthase (glutamine hydrolyzing) (EC 6.3.4.2). Genes: pyrG (F0L74_29135, A0A5B2VPL9)
  UTP + L-glutamine + ATP + H2O = CTP + L-glutamate + ADP + phosphate + 2 H(+) [RHEA:26426]
  UTP + NH4(+) + ATP = CTP + ADP + phosphate + 2 H(+) [RHEA:16597]
  L-glutamine + H2O = L-glutamate + NH4(+) [RHEA:15889]
